# Frs2
Organism: Mus musculus (translated from human by orthology)
Evidence: text mining, prediction, high-throughput screens or automatic expansion of pathway diagrams; not curated as such by hand
Identifier: Q8C180
Protein name: Fibroblast growth factor receptor substrate 2

Text-mined or predicted regulation:
Transcription factors without a cited paper, each regulates transcription of Frs2: Cebpa, Ctcf, Esr1, Ets1, Fos, Foxa1, Gata3, Hnf4a, Mitf, Prdm14, Stat1, Tfap2c [PAZAR, DoRothEA confidence D]
Phosphorylation at Tyr196 by Src [REACH, Sparser; PMID 34714516]; Frs2 [Reactome]
Phosphorylation at Tyr306 by Frs2 [Reactome]
Phosphorylation at Tyr349 by Frs2 [Reactome]
Phosphorylation at Tyr392 by Frs2 [Reactome]
Phosphorylation at Tyr436 by Frs2 [Reactome]
Phosphorylation at Tyr471 by Frs2 [Reactome]